Glycine cleavage in Caldilinea aerophila DSM 14535 NBRC 104270

Genome GCF_000281175.1 (Chloroflexota); 5 of 5 orthologous groups present.

- GcvP1, Glycine cleavage system protein P (pyridoxal-binding), N-terminal domain (COG0403; EC 1.4.4.2): CLDAP_RS19480 (WP_014435168.1, 962 aa)
  N(6)-[(R)-lipoyl]-L-lysyl-[glycine-cleavage complex H protein] + glycine + H(+) = N(6)-[(R)-S(8)-aminomethyldihydrolipoyl]-L-lysyl-[glycine-cleavage complex H protein] + CO2
- GcvP2, Glycine cleavage system protein P (pyridoxal-binding), C-terminal domain (COG1003; EC 1.4.4.2): CLDAP_RS19480 (WP_014435168.1, 962 aa)
  N(6)-[(R)-lipoyl]-L-lysyl-[glycine-cleavage complex H protein] + glycine + H(+) = N(6)-[(R)-S(8)-aminomethyldihydrolipoyl]-L-lysyl-[glycine-cleavage complex H protein] + CO2
- GcvT, Glycine cleavage system protein T (aminomethyltransferase) (COG0404; EC 2.1.2.10): CLDAP_RS03795 (WP_197537629.1, 362 aa), CLDAP_RS08460 (WP_014432938.1, 823 aa), CLDAP_RS21460 (WP_014434203.1, 320 aa)
  N(6)-[(R)-S(8)-aminomethyldihydrolipoyl]-L-lysyl-[protein] + (6S)-5,6,7,8-tetrahydrofolate = N(6)-[(R)-dihydrolipoyl]-L-lysyl-[protein] + (6R)-5,10-methylene-5,6,7,8-tetrahydrofolate + NH4(+)
- GcvH, Glycine cleavage system protein H (lipoate-binding) (COG0509): CLDAP_RS03800 (WP_014432033.1, 132 aa)
- Lpd, Dihydrolipoyl dehydrogenase (COG1249; EC 1.8.1.4): CLDAP_RS06475 (WP_014432562.1, 180 aa), CLDAP_RS19120 (WP_014435094.1, 513 aa), CLDAP_RS19535 (WP_014435180.1, 477 aa)
  N(6)-[(R)-dihydrolipoyl]-L-lysyl-[protein] + NAD(+) = N(6)-[(R)-lipoyl]-L-lysyl-[protein] + NADH + H(+)
